Glycerolipid metabolism - Mycoplasmopsis bovis Hubei-1
KEGG pathway mbh00561
Organism: Mycoplasmopsis bovis Hubei-1 (Prokaryotes > Bacteria > Mycoplasmatota > Mycoplasmopsis)
Projected from a reference pathway through KEGG orthologs, so not all of it need apply to this organism.
Class: Metabolism > Lipid metabolism

## Reactions
- 1-Acyl-sn-glycerol 3-phosphate => Phosphatidate. Phosphatidate + CoA <=> 1-Acyl-sn-glycerol 3-phosphate + Acyl-CoA (R02241, EC 2.3.1.51). Catalysed by 1-acyl-sn-glycerol-3-phosphate acyltransferase: plsC (MMB_0770).
- Glycerol => sn-Glycerol 3-phosphate. ATP + Glycerol <=> ADP + sn-Glycerol 3-phosphate (R00847, EC 2.7.1.30). Catalysed by glycerol kinase: glpK (MMB_0302).
- Acyl phosphate + sn-Glycerol 3-phosphate => 1-Acyl-sn-glycerol 3-phosphate. Acyl phosphate + sn-Glycerol 3-phosphate <=> 1-Acyl-sn-glycerol 3-phosphate + Orthophosphate (R12241, EC 2.3.1.275). Catalysed by acyl phosphate:glycerol-3-phosphate acyltransferase: MMB_0406.
- Acyl-[acyl-carrier protein] => Acyl phosphate. Acyl-[acyl-carrier protein] + Orthophosphate <=> Acyl phosphate + Acyl-carrier protein (R12240, EC 2.3.1.274). Catalysed by phosphate acyltransferase: plsX (MMB_0309).
